Organism: Nicotiana sylvestris
Source: PlantRegMap

Genes with the motif in their promoter (464):
LOC104210020, LOC104210021, LOC104210044, LOC104210082, LOC104210083, LOC104210296, LOC104210414, LOC104210474, LOC104210507, LOC104210611, LOC104210675, LOC104210691, LOC104210698, LOC104210718, LOC104210910, LOC104210925, LOC104210930, LOC104211188, LOC104211289, LOC104211389, LOC104211391, LOC104211432, LOC104211436, LOC104211458, LOC104211658,
LOC104211680, LOC104211702, LOC104211822, LOC104211823, LOC104211842, LOC104211921, LOC104211984, LOC104212014, LOC104212072, LOC104212293, LOC104212380, LOC104212516, LOC104212571, LOC104212615, LOC104212629, LOC104212655, LOC104212707, LOC104212815, LOC104212849, LOC104212937, LOC104213003, LOC104213236, LOC104213333, LOC104213452, LOC104213462,
LOC104213565, LOC104213572, LOC104213687, LOC104213707, LOC104213720, LOC104213764, LOC104213945, LOC104214033, LOC104214112, LOC104214372, LOC104214406, LOC104214483, LOC104214607, LOC104214710, LOC104214848, LOC104214876, LOC104214941, LOC104215116, LOC104215203, LOC104215207, LOC104215255, LOC104215344, LOC104215586, LOC104215590, LOC104215899,
LOC104215932, LOC104216005, LOC104216018, LOC104216294, LOC104216318, LOC104216351, LOC104216701, LOC104216802, LOC104216844, LOC104216937, LOC104217086, LOC104217207, LOC104217220, LOC104217229, LOC104217230, LOC104217590, LOC104217694, LOC104217773, LOC104217950, LOC104218020, LOC104218147, LOC104218388, LOC104218451, LOC104218510, LOC104218568,
LOC104218603, LOC104218883, LOC104219006, LOC104219037, LOC104219303, LOC104219382, LOC104219444, LOC104219455, LOC104219550, LOC104219586, LOC104219771, LOC104219940, LOC104219960, LOC104220040, LOC104220147, LOC104220168, LOC104220324, LOC104220733, LOC104220833, LOC104220835, LOC104220876, LOC104220915, LOC104220956, LOC104221061, LOC104221170,
LOC104221372, LOC104221400, LOC104221445, LOC104221553, LOC104221863, LOC104221902, LOC104221935, LOC104222060, LOC104222138, LOC104222352, LOC104222374, LOC104222391, LOC104222497, LOC104222593, LOC104222594, LOC104222696, LOC104222789, LOC104222811, LOC104222956, LOC104223052, LOC104223096, LOC104223122, LOC104223123, LOC104223167, LOC104223198,
LOC104223275, LOC104223277, LOC104223382, LOC104223450, LOC104223777, LOC104223894, LOC104223945, LOC104223964, LOC104224032, LOC104224054, LOC104224126, LOC104224165, LOC104224220, LOC104224241, LOC104224412, LOC104224465, LOC104224509, LOC104224884, LOC104224998, LOC104225864, LOC104225871, LOC104225949, LOC104225958, LOC104225960, LOC104225993,
LOC104226007, LOC104226096, LOC104226256, LOC104226398, LOC104226573, LOC104226639, LOC104226692, LOC104226726, LOC104226778, LOC104226934, LOC104227081, LOC104227088, LOC104227114, LOC104227205, LOC104227256, LOC104227377, LOC104227497, LOC104227502, LOC104227546, LOC104227574, LOC104227593, LOC104227605, LOC104227655, LOC104227720, LOC104227747,
LOC104228055, LOC104228120, LOC104228504, LOC104228655, LOC104228731, LOC104228871, LOC104228954, LOC104229008, LOC104229106, LOC104229262, LOC104229295, LOC104229337, LOC104229448, LOC104229538, LOC104229541, LOC104229582, LOC104229602, LOC104229670, LOC104229739, LOC104229752, LOC104230026, LOC104230044, LOC104230206, LOC104230462, LOC104230520,
LOC104230574, LOC104230662, LOC104230775, LOC104230899, LOC104231082, LOC104231116, LOC104231225, LOC104231244, LOC104231251, LOC104231286, LOC104231319, LOC104231395, LOC104231413, LOC104231564, LOC104231607, LOC104231668, LOC104231780, LOC104231815, LOC104231895, LOC104231948, LOC104232056, LOC104232069, LOC104232108, LOC104232111, LOC104232260,
LOC104232419, LOC104232485, LOC104232543, LOC104232606, LOC104232872, LOC104233045, LOC104233059, LOC104233075, LOC104233114, LOC104233240, LOC104233242, LOC104233387, LOC104233979, LOC104233993, LOC104234225, LOC104234274, LOC104234555, LOC104234682, LOC104234724, LOC104234746, LOC104234831, LOC104234844, LOC104234915, LOC104234924, LOC104234984,
LOC104234996, LOC104235175, LOC104235213, LOC104235302, LOC104235305, LOC104235358, LOC104235569, LOC104235570, LOC104235605, LOC104235668, LOC104235708, LOC104235729, LOC104235841, LOC104235853, LOC104235993, LOC104236023, LOC104236073, LOC104236081, LOC104236625, LOC104236720, LOC104236860, LOC104236893, LOC104236897, LOC104236928, LOC104237046,
LOC104237376, LOC104237396, LOC104237545, LOC104237566, LOC104237663, LOC104237758, LOC104237927, LOC104238004, LOC104238042, LOC104238101, LOC104238228, LOC104238405, LOC104238422, LOC104238638, LOC104238893, LOC104238926, LOC104239063, LOC104239253, LOC104239311, LOC104239327, LOC104239394, LOC104239640, LOC104239894, LOC104239913, LOC104240066,
LOC104240164, LOC104240369, LOC104240386, LOC104240550, LOC104240575, LOC104240581, LOC104240717, LOC104240808, LOC104240829, LOC104240909, LOC104241096, LOC104241125, LOC104241188, LOC104241341, LOC104241438, LOC104241456, LOC104241588, LOC104241653, LOC104241658, LOC104241683, LOC104241734, LOC104241838, LOC104241938, LOC104242010, LOC104242019,
LOC104242059, LOC104242283, LOC104242295, LOC104242488, LOC104242519, LOC104242571, LOC104242596, LOC104242708, LOC104242982, LOC104243084, LOC104243085, LOC104243191, LOC104243212, LOC104243345, LOC104243520, LOC104243521, LOC104243562, LOC104243658, LOC104243666, LOC104243733, LOC104243750, LOC104243778, LOC104244007, LOC104244112, LOC104244196,
LOC104244224, LOC104244270, LOC104244324, LOC104244354, LOC104244420, LOC104244464, LOC104244489, LOC104244498, LOC104244503, LOC104244626, LOC104244723, LOC104244790, LOC104244804, LOC104244809, LOC104244841, LOC104245017, LOC104245189, LOC104245276, LOC104245460, LOC104245731, LOC104245752, LOC104245812, LOC104245830, LOC104245924, LOC104246149,
LOC104246162, LOC104246313, LOC104246403, LOC104246443, LOC104246469, LOC104246652, LOC104246760, LOC104246818, LOC104246872, LOC104247169, LOC104247263, LOC104247347, LOC104247406, LOC104247422, LOC104247483, LOC104247523, LOC104247545, LOC104247616, LOC104247687, LOC104247702, LOC104247816, LOC104247921, LOC104247922, LOC104247971, LOC104247986,
LOC104248023, LOC104248027, LOC104248135, LOC104248204, LOC104248277, LOC104248329, LOC104248337, LOC104248348, LOC104248488, LOC104248533, LOC104248614, LOC104248767, LOC104248841, LOC104248955, LOC104249070, LOC104249207, LOC104249281, LOC104249369, LOC104249384, LOC104249560, LOC104249613, LOC104249705, LOC104249713, LOC104249727, LOC104249753,
LOC104249848, LOC104249849, LOC104250073, petB, psbH, psbN, TRNAA-CGC, TRNAK-CUU, TRNAK-UUU, TRNAN-GUU, TRNAP-UGG, TRNAR-UCU, TRNAV-AAC, TRNAY-GUA

Regulon: LOC104240678 targets
